1,6-anhydro-N-acetylmuramate degradation in Loktanella atrilutea

Class: Amino-sugar metabolism. Proteins placed by automatic annotation (unreviewed entries).

Member: anhydro-N-acetylmuramic acid kinase (EC 2.7.1.170). Genes: anmK (SAMN05444339_101381, A0A1M4TJ20)
  1,6-anhydro-N-acetyl-beta-muramate + ATP + H2O = N-acetyl-D-muramate 6-phosphate + ADP + H(+) [RHEA:24952]
